# Photosynthesis > photophosphorylation > ATP synthase complex > peripheral CF1 subcomplex > subunit beta

Organism: Solanum lycopersicum
Source: MapMan bin assignment (PLAZA 5.0)

Genes assigned to this bin (1):
- Solyc00g500064.1

Identifier: 1.1.9.2.2
Parent bin: Photosynthesis > photophosphorylation > ATP synthase complex > peripheral CF1 subcomplex
